Biotin biosynthesis in Dehalogenimonas etheniformans GP

Genome GCF_014672715.2 (Chloroflexota); 2 of 8 orthologous groups present.

- UbiE, Ubiquinone/menaquinone biosynthesis C-methylase UbiE/MenG (COG2226): HX448_RS00260 (WP_162485901.1, 195 aa), HX448_RS00760 (WP_102331209.1, 255 aa), HX448_RS00765 (WP_102331210.1, 255 aa), HX448_RS00785 (WP_102331213.1, 210 aa), HX448_RS01275 (WP_162485919.1, 250 aa), HX448_RS02105 (WP_102331869.1, 247 aa), HX448_RS02185 (WP_102331854.1, 210 aa), HX448_RS04740 (WP_102330385.1, 282 aa), HX448_RS07095 (WP_162485824.1, 222 aa), HX448_RS08360 (WP_102331816.1, 201 aa), HX448_RS09615 (WP_102330991.1, 275 aa), HX448_RS09765 (WP_102331020.1, 229 aa)
- BirA2, Biotin-protein ligase (COG0340; EC 6.3.4.15): HX448_RS03530 (WP_102330790.1, 254 aa)
  biotin + L-lysyl-[protein] + ATP = N(6)-biotinyl-L-lysyl-[protein] + AMP + diphosphate + H(+)
Not found in this genome: CypX (COG2124), BioW (COG1424), BioF (COG0156), BioA (COG0161), BioD (COG0132), BioB (COG0502)
